Biotin biosynthesis in Marinobacter profundi

Class: Cofactor biosynthesis. Proteins placed by automatic annotation (unreviewed entries).

Sub-pathway: 7,8-diaminononanoate from 8-amino-7-oxononanoate (SAM route)
Step 1 of 1: adenosylmethionine--8-amino-7-oxononanoate transaminase (EC 2.6.1.62). Genes: bioA (CLH61_07050, A0A2G1UNA2)
  (8S)-8-amino-7-oxononanoate + S-adenosyl-L-methionine = S-adenosyl-4-methylsulfanyl-2-oxobutanoate + (7R,8S)-7,8-diammoniononanoate [RHEA:16861]

Sub-pathway: biotin from 7,8-diaminononanoate
Step 1 of 2: dethiobiotin synthase (EC 6.3.3.3). Genes: bioD (CLH61_13655, A0A2G1UIN2)
  (7R,8S)-7,8-diammoniononanoate + CO2 + ATP = (4R,5S)-dethiobiotin + ADP + phosphate + 3 H(+) [RHEA:15805]
Step 2 of 2: biotin synthase (EC 2.8.1.6). Genes: bioB (CLH61_13635, A0A2G1UIQ0)
  (4R,5S)-dethiobiotin + (sulfur carrier)-SH + 2 reduced [2Fe-2S]-[ferredoxin] + 2 S-adenosyl-L-methionine = (sulfur carrier)-H + biotin + 2 5'-deoxyadenosine + 2 L-methionine + 2 oxidized [2Fe-2S]-[ferredoxin] [RHEA:22060]

Not placed at a step:
Member: malonyl-[acyl-carrier protein] O-methyltransferase (EC 2.1.1.197). Genes: bioC (CLH61_13650, A0A2G1UIV8)
  malonyl-[ACP] + S-adenosyl-L-methionine = malonyl-[ACP] methyl ester + S-adenosyl-L-homocysteine [RHEA:17105]
Member: 8-amino-7-oxononanoate synthase (EC 2.3.1.47). Genes: bioF (CLH61_13640, A0A2G1UIN3)
  6-carboxyhexanoyl-[ACP] + L-alanine + H(+) = (8S)-8-amino-7-oxononanoate + holo-[ACP] + CO2 [RHEA:42288]
